One subsystem of EMBL GEMs Rhodococcus rhodnii NBRC 100604, a genome-scale metabolic model of Rhodococcus rhodnii NBRC 100604: 4 reactions and 6 genes.
The model file names no subsystems; reactions are grouped by the subsystem or pathway that their identifiers have in BiGG, VMH, KEGG or MetaCyc, so a group may be only a fragment of its pathway.

reaction | equation | compartment | EC | gene rule | PMID
L-alanine dehydrogenase | L-Alanine + H2O + NAD+ => H+ + NADH + Ammonium + Pyruvate | cytosol | 1.4.1.1 | WP_040772387.1 | -
Pyridoxal-5-phosphate synthase | Glyceraldehyde 3-phosphate + L-Glutamine + Alpha-D-Ribose 5-phosphate => L-Glutamate + H+ + 3 H2O + Phosphate + Pyridoxal 5'-phosphate | cytosol | - | WP_010838825.1 and WP_010838831.1 | -
Ornithine transacetylase | N2-Acetyl-L-ornithine + L-Glutamate <=> N-Acetyl-L-glutamate + Ornithine | cytosol | 2.3.1.35 | WP_010837955.1 or WP_040771983.1 | -
PUTA3 | L-Glutamate 5-semialdehyde + H2O + NAD+ => L-Glutamate + 2 H+ + NADH | cytosol | 1.2.1.88 | WP_010838046.1 | -

Subsystem: Amino Acid Metabolism